Pentose and glucuronate interconversions - Pseudomonas glycinae
KEGG pathway pgy00040
Organism: Pseudomonas glycinae (Prokaryotes > Bacteria > other Gammaproteobacteria > Pseudomonas)
Projected from a reference pathway through KEGG orthologs, so not all of it need apply to this organism.
Class: Metabolism > Carbohydrate metabolism

Reactions
* UDP-glucose <=> UDP-glucuronate. UDP-glucose + H2O + 2 NAD+ <=> UDP-glucuronate + 2 NADH + 2 H+ (R00286, EC 1.1.1.22). Catalysed by UDPglucose 6-dehydrogenase: AWU82_03165, AWU82_13375.
* D-Xylulose <=> D-Xylulose 5-phosphate. ATP + D-Xylulose <=> ADP + D-Xylulose 5-phosphate (R01639, EC 2.7.1.17). Catalysed by xylulokinase: xylB (AWU82_14035).
* D-Glucose 1-phosphate => UDP-glucose. UTP + D-Glucose 1-phosphate <=> Diphosphate + UDP-glucose (R00289, EC 2.7.7.9). Catalysed by UTP--glucose-1-phosphate uridylyltransferase: galU (AWU82_11805), galU (AWU82_12995).
* 2,5-Dioxopentanoate => 2-Oxoglutarate. 2,5-Dioxopentanoate + NADP+ + H2O <=> 2-Oxoglutarate + NADPH + H+ (R00264, EC 1.2.1.26). Catalysed by 2,5-dioxopentanoate dehydrogenase: AWU82_05415, AWU82_09450, AWU82_15535.
* 2,5-Dioxopentanoate => 2-Oxoglutarate. 2,5-Dioxopentanoate + NAD+ + H2O <=> 2-Oxoglutarate + NADH + H+ (R11768, EC 1.2.1.-). Catalysed by alpha-ketoglutaric semialdehyde dehydrogenase: AWU82_19725.
* D-Xylose <=> D-Xylulose (R01432, EC 5.3.1.5). Catalysed by xylose isomerase: xylA (AWU82_15550).
* D-Ribulose 5-phosphate <=> D-Xylulose 5-phosphate (R01529, EC 5.1.3.1). Catalysed by ribulose-phosphate 3-epimerase: AWU82_09280.
* D-Ribulose 1-phosphate <=> Glycerone phosphate + Glycolaldehyde (R12696, EC 4.1.2.17). Catalysed by L-fuculose-phosphate aldolase: AWU82_22915.
